Tetrahydrofolate biosynthesis in Maricaulis maris MCS10

Class: Cofactor biosynthesis. Proteins placed by automatic annotation (unreviewed entries).

Sub-pathway: 7,8-dihydrofolate from 2-amino-4-hydroxy-6-hydroxymethyl-7,8-dihydropteridine diphosphate and 4-aminobenzoate
Step 1 of 2: dihydropteroate synthase (EC 2.5.1.15). Genes: Mmar10_2410 (Q0ALZ1)
  (7,8-dihydropterin-6-yl)methyl diphosphate + 4-aminobenzoate = 7,8-dihydropteroate + diphosphate [RHEA:19949]
Step 2 of 2: tetrahydrofolate synthase (EC 6.3.2.17). Genes: Mmar10_0088 (Q0ATK3)
  (6S)-5,6,7,8-tetrahydrofolyl-(gamma-L-Glu)(n) + L-glutamate + ATP = (6S)-5,6,7,8-tetrahydrofolyl-(gamma-L-Glu)(n+1) + ADP + phosphate + H(+) [RHEA:10580]

Sub-pathway: 5,6,7,8-tetrahydrofolate from 7,8-dihydrofolate
Step 1 of 1: dihydrofolate reductase (EC 1.5.1.3). Genes: Mmar10_2025 (Q0AN20)
  (6S)-5,6,7,8-tetrahydrofolate + NADP(+) = 7,8-dihydrofolate + NADPH + H(+) [RHEA:15009]

Not placed at a step:
Other members. Genes: Mmar10_1577 (Q0APB8)
